MapMan bin: Protein homeostasis > ubiquitin-proteasome system > ubiquitin-fold protein deconjugation > ubiquitin deconjugation > UCH deubiquitinase activities
Species: Manihot esculenta
Database: MapMan bin assignment (MapMan store resource 540)
Identifier: 19.2.3.1.3
Parent bin: Protein homeostasis > ubiquitin-proteasome system > ubiquitin-fold protein deconjugation > ubiquitin deconjugation
Child terms with annotated genes: Protein homeostasis > ubiquitin-proteasome system > ubiquitin-fold protein deconjugation > ubiquitin deconjugation > UCH deubiquitinase activities > deubiquitinase (UCH1/2) (1); Protein homeostasis > ubiquitin-proteasome system > ubiquitin-fold protein deconjugation > ubiquitin deconjugation > UCH deubiquitinase activities > deubiquitinase (UCH3) (2)

Protein homeostasis > ubiquitin-proteasome system > ubiquitin-fold protein deconjugation > ubiquitin deconjugation > UCH deubiquitinase activities > deubiquitinase (UCH1/2) (1):
LOC110601785

Protein homeostasis > ubiquitin-proteasome system > ubiquitin-fold protein deconjugation > ubiquitin deconjugation > UCH deubiquitinase activities > deubiquitinase (UCH3) (2):
- LOC110606636 (ubiquitin carboxyl-terminal hydrolase 3)
- LOC110629512 (ubiquitin carboxyl-terminal hydrolase 3)
